# Nicotinate and nicotinamide metabolism - Brevibacillus formosus
KEGG pathway bfm00760
Organism: Brevibacillus formosus (Prokaryotes > Bacteria > Bacilli > Brevibacillus)
Projected from a reference pathway through KEGG orthologs, so not all of it need apply to this organism.
Class: Metabolism > Metabolism of cofactors and vitamins

NAD biosynthesis, aspartate => quinolinate => NAD (module M00115, complete in this genome)
Step 1: L-Aspartate => Iminoaspartate. L-Aspartate + Oxygen <=> Iminoaspartate + Hydrogen peroxide (R00481, EC 1.4.3.16). Catalysed by L-aspartate oxidase: BP422_25990.
Step 2: Iminoaspartate => Quinolinate. Quinolinate + 2 H2O + Orthophosphate <=> Iminoaspartate + Glycerone phosphate (R04292, EC 2.5.1.72). Catalysed by quinolinate synthase: BP422_25950.
Step 3: Quinolinate => Nicotinate D-ribonucleotide. Nicotinate D-ribonucleotide + Diphosphate + CO2 <=> Quinolinate + 5-Phospho-alpha-D-ribose 1-diphosphate (R03348, EC 2.4.2.19). Catalysed by nicotinate-nucleotide pyrophosphorylase (carboxylating): BP422_25995.
Step 4: Nicotinate D-ribonucleotide <=> Deamino-NAD+. ATP + Nicotinate D-ribonucleotide <=> Diphosphate + Deamino-NAD+ (R03005, EC 2.7.7.1, 2.7.7.18). Catalysed by nicotinate-nucleotide adenylyltransferase: BP422_00860, BP422_05095; HTH-type transcriptional regulator, transcriptional repressor of NAD biosynthesis genes: BP422_02870.
Step 5: Deamino-NAD+ => NAD+. ATP + Deamino-NAD+ + Ammonia <=> AMP + Diphosphate + NAD+ (R00189, EC 6.3.1.5). Catalysed by NAD+ synthase: BP422_16110.

Further reactions
- Succinate semialdehyde => Succinate. Succinate semialdehyde + NAD+ + H2O <=> Succinate + NADH + H+ (R00713, EC 1.2.1.16). Catalysed by succinate-semialdehyde dehydrogenase / glutarate-semialdehyde dehydrogenase: gabD (BP422_20685).
- Succinate semialdehyde => Succinate. Succinate semialdehyde + NADP+ + H2O <=> Succinate + NADPH + H+ (R00714, EC 1.2.1.16, 1.2.1.79). Catalysed by succinate-semialdehyde dehydrogenase / glutarate-semialdehyde dehydrogenase: gabD.
- Nicotinate D-ribonucleotide <=> Nicotinate. Nicotinate D-ribonucleotide + Diphosphate + ADP + Orthophosphate <=> Nicotinate + 5-Phospho-alpha-D-ribose 1-diphosphate + ATP + H2O + H+ (R01724, EC 6.3.4.21). Catalysed by nicotinate phosphoribosyltransferase: BP422_29590.
- Nicotinate D-ribonucleotide => Nicotinate D-ribonucleoside. Nicotinate D-ribonucleotide + H2O <=> Nicotinate D-ribonucleoside + Orthophosphate (R03346, EC 3.1.3.5). Catalysed by 5'/3'-nucleotidase: BP422_15905; 5'-nucleotidase / UDP-sugar diphosphatase: BP422_04230.
- Nicotinate D-ribonucleoside <=> Nicotinate. Nicotinate D-ribonucleoside + Orthophosphate <=> Nicotinate + alpha-D-Ribose 1-phosphate + H+ (R02295, EC 2.4.2.1). Catalysed by purine-nucleoside phosphorylase: BP422_07120; purine-nucleoside phosphorylase: BP422_10180.
- Nicotinamide D-ribonucleotide <=> NAD+. ATP + Nicotinamide D-ribonucleotide <=> Diphosphate + NAD+ (R00137, EC 2.7.7.1, 2.7.7.18). Catalysed by nicotinate-nucleotide adenylyltransferase: BP422_00860, BP422_05095; HTH-type transcriptional regulator, transcriptional repressor of NAD biosynthesis genes: BP422_02870.
- NAD+ => NADP+. ATP + NAD+ <=> ADP + NADP+ (R00104, EC 2.7.1.23). Catalysed by NAD+ kinase: BP422_06920, BP422_29820.
- NAD+ => Nicotinamide. NAD+ + Histone N6-acetyl-L-lysine + H2O <=> Nicotinamide + Histone-L-lysine + O-Acetyl-ADP-ribose + H+ (R10633, EC 2.3.1.286). Catalysed by NAD-dependent protein deacetylase/lipoamidase: BP422_04990.
- NAD+ => Nicotinamide. NAD+ + Protein N6-acetyl-L-lysine + H2O <=> Nicotinamide + Protein lysine + O-Acetyl-ADP-ribose + H+ (R10634, EC 2.3.1.286). Catalysed by NAD-dependent protein deacetylase/lipoamidase: BP422_04990.
- Nicotinamide D-ribonucleotide => Nicotinamide-beta-riboside. Nicotinamide D-ribonucleotide + H2O <=> Nicotinamide-beta-riboside + Orthophosphate (R02323, EC 3.1.3.5). Catalysed by 5'/3'-nucleotidase: BP422_15905; 5'-nucleotidase / UDP-sugar diphosphatase: BP422_04230.
- Nicotinamide-beta-riboside <=> Nicotinamide. Nicotinamide-beta-riboside + Orthophosphate <=> Nicotinamide + alpha-D-Ribose 1-phosphate (R02294, EC 2.4.2.1). Catalysed by purine-nucleoside phosphorylase: BP422_07120; purine-nucleoside phosphorylase: BP422_10180.
- Nicotinamide-beta-riboside => Nicotinamide D-ribonucleotide. ATP + Nicotinamide-beta-riboside <=> ADP + Nicotinamide D-ribonucleotide (R02324, EC 2.7.1.22). Catalysed by HTH-type transcriptional regulator, transcriptional repressor of NAD biosynthesis genes: BP422_02870.

Compounds on the reference map, across all species
NAD+; NADP+; Pyruvate; Succinate; L-Aspartate; Glycerone phosphate; Fumarate; Nicotinamide; Propanoate; Succinate semialdehyde; Nicotinate; 4-Aminobutanoate; Nicotinamide D-ribonucleotide; Nicotine; Deamino-NAD+; 2,3-Dimethylmaleate; 6-Hydroxynicotinate; (S)-6-Hydroxynicotine; 2,5-Dihydroxypyridine; Nicotinate D-ribonucleotide; 6-Hydroxypseudooxynicotine; Maleic acid; Maleamate; Methylitaconate; 1-Methylnicotinamide; 2-Methyleneglutarate; (R)-6-Hydroxynicotine; 2,6-Dihydroxypyridine; Nicotinamide-beta-riboside; 2,3,6-Trihydroxypyridine; (2R,3S)-2,3-Dimethylmalate; Quinolinate; 6-Oxo-1,4,5,6-tetrahydronicotinate; Nicotinurate; Iminoaspartate; Nicotinate D-ribonucleoside; N1-Methyl-2-pyridone-5-carboxamide; N1-Methyl-4-pyridone-5-carboxamide; 1-Methylpyrrolinium; 2,6-Dihydroxynicotinate; 2,6-Dihydroxypseudooxynicotine; 4-Methylaminobutyrate; 2,6-Dihydroxy-N-methylmyosmine; Blue pigment; 2-Formylglutarate; (R)-Nicotine; (S)-2-(Hydroxymethyl)glutarate; N-Formylmaleamic acid; 4-Oxo-1-(3-pyridyl)-1-butanone; 3-Succinoylpyridine; 6-Hydroxy-3-succinoylpyridine; Pseudooxynicotine; 3,3'-Bipyridine-2,2',5,5',6,6'-hexol; N-Methylmyosmine; 5-(6-Hydroxypyridin-3-yl)-1-methyl-3,4-dihydro-2H-pyrrol-1-ium

Modules complete in this genome
- NAD biosynthesis, aspartate => quinolinate => NAD (M00115)

Related pathways
- Citrate cycle (TCA cycle); Alanine, aspartate and glutamate metabolism; Tryptophan metabolism; Pyruvate metabolism; C5-Branched dibasic acid metabolism
